Organism: Olea europaea var. sylvestris
Source: Oeuropaea_sylvestrisCyc enzyme list, placed on PMN pathways by enzyme name (computationally predicted pathway/genome database)

Reactions in order:
1. H2O + L-arginine => urea + L-ornithine (EC 3.5.3.1)
   enzyme: arginase, encoded by Oeu055504.4
2. L-ornithine + 2-oxoglutarate => L-glutamate + L-glutamate 5-semialdehyde (EC 2.6.1.13)
   enzyme: ornithine aminotransferase, encoded by Oeu042462.1, Oeu040098.1
3. L-glutamate 5-semialdehyde + H2O + NAD+ => L-glutamate + NADH + 2 H+ (EC 1.2.1.88)
   enzyme: 1-pyrroline-5-carboxylate dehydrogenase, encoded by Oeu001518.3, Oeu059733.3

Genes (5): Oeu055504.4, Oeu042462.1, Oeu040098.1, Oeu001518.3, Oeu059733.3

This is the pathway L-arginine degradation I (arginase pathway)

Identifier: ARGASEDEG-PWY
Synonyms: L-arginase degradative pathway; L-glutamate biosynthesis
Pathway class: L-arginine Degradation; L-glutamate Biosynthesis
Evidence in the reference record: computational

Summary (from the reference record of this pathway):
General Background Arginase-mediated L-arginine degradation is widely distributed in the biosphere, and is found in all primary kingdoms [PMID 8759304]. The first step in this process, catalyzed by the enzyme arginase, is the hydrolysis of L-arginine to form L-ornithine and urea. There are many variations of the arginase pathway, since the fate of the products of the arginase reaction may be different in different organisms. Variants of arginase-based L-arginine-degradation pathways include arginine degradation I (arginase pathway), arginine degradation VI (arginase 2 pathway), and arginine degradation VII (arginase 3 pathway). About This Pathway This variant is the "classical" arginase pathway, having the widest distribution. The pathway is found in mammals as well as many bacteria. In this pathway L-arginine is converted into L-glutamate in a series of three steps; following the initial step, catalyzed by arginase, L-ornithine is converted to L-glutamate γ-semialdehyde by ornithine aminotransferase (OAT). L-glutamate γ-semialdehyde undergoes a spontaneous conversion to (S)-1-pyrroline-5-carboxylate, which is then converted in the third step, catalyzed by Δ-1-pyrroline-5-carboxylate dehydrogenase, to L-glutamate. In a subsequent step glutamate dehydrogenase (GDH) removes the amino group from L-glutamate, generating 2-oxoglutarate, which is fed to the TCA cycle (see glutamate degradation I). Such conversion into L-glutamate is a common route for the degradation of amino acids, including L-glutamine, L-histidine, and L-proline (see the pathways glutamine degradation I, histidine degradation I and proline degradation). In mammals, the enzymes catalyzing the reactions of this pathway are present in the mitochondrial matrix. There are two isoforms of mammalian arginases - a mitochondrial form, including the humane arginase type 2, and a cytosolic form, which includes the human arginase type 1. The cytosolic arginases, however, are believed to be involved mostly in the urea cycle (see urea cycle) [PMID 6408859], although this notion has been questioned [PMID 15050972]. Human arginases were found in many tissues, including kidney and prostate, brain, skeletal muscle, placenta, lung, mammary gland, macrophage, uterus, testis, and gut [PMID 9256072, 15050972]. In prokaryotes, this pathway is used for the catabolism of L-arginine as either a carbon or a nitrogen source. Arginases have been detected in and characterized from several species, including bacilii [PMID 2029528, 7540694], agrobacteria [PMID 3758074, 3957872], cyanobacteria [PMID 100070, 10648527], Proteus spp. [PMID 4579440], Thermus aquaticus [PMID 64178], and mycobacteria [PMID 13192096]. However, in most of these cases the fate of L-ornithine is not known [PMID 3534538]. In some cases L-arginine can can be utilized by the organism as both carbon and nitrogen source, while in others it is used only as a nitrogen source. In addition, some organisms possess the enzyme urease, which converts the urea formed by arginase into carbon monoxide and ammonia, a favorite nitrogen source. In some strains, such as Bacillus licheniformis, the pathway is subject to strong catabolite repression during growth on glucose [PMID 5674049]. In some strains, the pathway is also subject to nitrogen catabolite repression. Such regulation is species specific and is not universal [PMID 6124533]. Although this pathway was not originally believed to act in plants, later studies provided evidence for its existence [PMID 18419821, 18621980]. For example, in Pinus sylvestris (Scots pine), this pathway appears to be required to provide the glutamate that is needed for glutamine biosynthesis during the early stages of seed germination [PMID 18621980]. However, further work will be required to determine if this is the only pathway that operates in plants, or whether additional pathways such as arginine degradation VI (arginase 2 pathway) can also contribute to arginine degradation [PMID 18419821, 9576796].
